Pathway: Oxidative phosphorylation - Deinococcus soli (ex Cha et al. 2016)
KEGG pathway dch00190
Organism: Deinococcus soli (ex Cha et al. 2016) (Prokaryotes > Bacteria > Deinococcota > Deinococcus)
Derived from the reference map by orthology, which does not show that the pathway is active here.
Only part of this genome's gene assignments is listed here.
Class: Metabolism > Energy metabolism

[Reactions]
  Succinate + Quinone => Fumarate + Hydroquinone. Quinone + Succinate <=> Hydroquinone + Fumarate (R02164, EC 1.3.5.1). Catalysed by succinate dehydrogenase flavoprotein subunit: SY84_14420; succinate dehydrogenase iron-sulfur subunit: SY84_14415; succinate dehydrogenase cytochrome b subunit: SY84_14430; succinate dehydrogenase membrane anchor subunit: SY84_14425.
  Ubiquinone + NADH + H+ => Ubiquinol + NAD+. Ubiquinone + NADH + H+ + 4 H+ <=> Ubiquinol + NAD+ + 4 H+ (R11945, EC 7.1.1.2). Catalysed by NADH-quinone oxidoreductase subunit A: SY84_06305; NADH-quinone oxidoreductase subunit B: SY84_06300; NADH-quinone oxidoreductase subunit C: SY84_06295; NADH-quinone oxidoreductase subunit D: SY84_06290; NADH-quinone oxidoreductase subunit E: SY84_06285; NADH-quinone oxidoreductase subunit F: SY84_06280; NADH-quinone oxidoreductase subunit G: SY84_06275; NADH-quinone oxidoreductase subunit H: SY84_06270; NADH-quinone oxidoreductase subunit I: SY84_06265; NADH-quinone oxidoreductase subunit J: SY84_06260; NADH-quinone oxidoreductase subunit K: SY84_06255; NADH-quinone oxidoreductase subunit L: SY84_06250; NADH-quinone oxidoreductase subunit M: SY84_06245; NADH-quinone oxidoreductase subunit N: SY84_06240.

[Other genes on the map]
  SY84_12590: polyphosphate kinase [K00937; EC 2.7.4.1]
  SY84_02055: hypothetical protein [K01507; EC 3.6.1.1]
  SY84_15385: inorganic pyrophosphatase [K01507; EC 3.6.1.1]
  SY84_08460: ATP synthase subunit A [K02117; EC 7.1.2.2, 7.2.2.1]
  SY84_08450: ATP synthase subunit D [K02120]
  SY84_07700: protoheme IX farnesyltransferase [K02257; EC 2.5.1.141]
  SY84_07695: cytochrome oxidase assembly protein [K02259; EC 1.17.99.9]
  SY84_05280: cytochrome C oxidase subunit I [K02274; EC 7.1.1.9]
  SY84_05275: cytochrome C oxidase subunit II [K02275; EC 7.1.1.9]
  SY84_07705: cytochrome C oxidase subunit II [K02275; EC 7.1.1.9]
  SY84_14645: NADH dehydrogenase [K03885; EC 1.6.5.9]
  SY84_14810: hypothetical protein [K03885; EC 1.6.5.9]
  SY84_07710: cytochrome C oxidase subunit III [K15408; EC 7.1.1.9]
  SY84_08050: pyrophosphatase [K15986; EC 3.6.1.1]

[Modules complete in this genome]
  NADH:quinone oxidoreductase, prokaryotes (M00144)
  Succinate dehydrogenase, prokaryotes (M00149)
  Cytochrome c oxidase, prokaryotes (M00155)
